Tricarboxylic acid cycle in Methanoplanus limicola DSM 2279

Class: Carbohydrate metabolism. Proteins placed by automatic annotation (unreviewed entries).

Sub-pathway: succinate from succinyl-CoA (ligase route)
Step 1 of 1: succinate--CoA ligase (ADP-forming) (EC 6.2.1.5); succinate--CoA ligase (GDP-forming) (EC 6.2.1.4). Genes: sucD (Metlim_2698, H1Z4I8)
  succinate + ATP + CoA = succinyl-CoA + ADP + phosphate [RHEA:17661]
  GTP + succinate + CoA = succinyl-CoA + GDP + phosphate [RHEA:22120]
